Nitrogen metabolism - Pseudomonas simiae PCL1751
KEGG pathway pfw00910
Organism: Pseudomonas simiae PCL1751 (Prokaryotes > Bacteria > other Gammaproteobacteria > Pseudomonas)
Derived from the reference map by orthology, which does not show that the pathway is active here.
Class: Metabolism > Energy metabolism

[Dissimilatory nitrate reduction, nitrate => ammonia (module M00530, complete in this genome)]
1. Nitrate => Nitrite. Nitrite + Acceptor + H2O <=> Nitrate + Reduced acceptor (R00798, EC 1.7.99.-). Catalysed by nitrate reductase / nitrite oxidoreductase, alpha subunit: narG (PF1751_v1c30660); nitrate reductase / nitrite oxidoreductase, beta subunit: narH (PF1751_v1c30650); nitrate reductase gamma subunit: narI (PF1751_v1c30630). Alternatively: Nitrate + Hydroquinone <=> Nitrite + Quinone + H2O (R09497, EC 1.7.5.1). Catalysed by nitrate reductase / nitrite oxidoreductase, alpha subunit: narG; nitrate reductase / nitrite oxidoreductase, beta subunit: narH; nitrate reductase gamma subunit: narI.
2. Nitrite => Ammonia. Ammonia + 3 NAD+ + 2 H2O <=> Nitrite + 3 NADH + 3 H+ (R00787, EC 1.7.1.15). Catalysed by nitrite reductase (NADH) large subunit: nirB (PF1751_v1c28680); nitrite reductase (NADH) small subunit: nirD (PF1751_v1c28670).

[Further reactions]
- Carbamoyl phosphate => Carbamate. ATP + Carbamate <=> ADP + Carbamoyl phosphate (R01395, EC 2.7.2.2). Catalysed by carbamate kinase: arcC (PF1751_v1c43870).
- Ammonia => L-Glutamine. ATP + L-Glutamate + Ammonia <=> ADP + Orthophosphate + L-Glutamine (R00253, EC 6.3.1.2). Catalysed by glutamine synthetase: glnA (PF1751_v1c03210), glnA (PF1751_v1c14980), glnA (PF1751_v1c19880), PF1751_v1c22200, PF1751_v1c52640, PF1751_v1c52650.
- L-Glutamate <=> Ammonia. L-Glutamate + NAD+ + H2O <=> 2-Oxoglutarate + Ammonia + NADH + H+ (R00243, EC 1.4.1.2). Catalysed by glutamate dehydrogenase: PF1751_v1c29360.
- L-Glutamate <=> Ammonia. L-Glutamate + NADP+ + H2O <=> 2-Oxoglutarate + Ammonia + NADPH + H+ (R00248, EC 1.4.1.13, 1.4.1.4). Catalysed by glutamate dehydrogenase (NADP+): gdhA (PF1751_v1c47480); glutamate synthase (NADPH) large chain: gltB (PF1751_v1c03910); glutamate synthase (NADPH) small chain: gltD (PF1751_v1c03920).
- L-Glutamine => L-Glutamate. 2 L-Glutamate + NADP+ <=> L-Glutamine + 2-Oxoglutarate + NADPH + H+ (R00114, EC 1.4.1.13). Catalysed by glutamate synthase (NADPH) large chain: gltB; glutamate synthase (NADPH) small chain: gltD.
- CO2 => HCO3-. HCO3- + H+ <=> CO2 + H2O (R10092, EC 4.2.1.1). Catalysed by carbonic anhydrase: cynT (PF1751_v1c00560), PF1751_v1c06480, PF1751_v1c14950.
- HCO3- + Cyanate => Carbamate. Cyanate + H+ + HCO3- <=> CO2 + Carbamate (R03546, EC 4.2.1.104). Catalysed by cyanate lyase: cynS (PF1751_v1c14940).
- 2-Nitropropane => Nitrite. Ethylnitronate + Oxygen + Reduced FMN <=> Acetaldehyde + Nitrite + FMN + H2O (R00025, EC 1.13.12.16). Catalysed by nitronate monooxygenase: PF1751_v1c27520, PF1751_v1c49750.
- Formamide => Ammonia + Formate. Formamide + H2O <=> Formate + Ammonia (R00524, EC 3.5.1.49). Catalysed by formamidase: fmdA (PF1751_v1c21940).
- Nitrile => Ammonia. Nitrile + 2 H2O <=> Carboxylate + Ammonia (R00540, EC 3.5.5.1). Catalysed by nitrilase: PF1751_v1c23720.

[Other genes on the map]
- narU (PF1751_v1c30670): protein narU [K02575]
- narK (PF1751_v1c30680): protein NarK [K02575]
- nasA (PF1751_v1c41180): nitrate transporter [K02575]

[Modules complete in this genome]
- Dissimilatory nitrate reduction, nitrate => ammonia (M00530)
